RNA processing > RNA surveillance > exosome complex > associated co-factor activities > SUPERKILLER (SKI) regulation complex > component SKI8/VIP3
Quercus lobata, MapMan bin assignment (PLAZA 5.0)

Identifier: 16.4.1.2.6.3
Parent bin: RNA processing > RNA surveillance > exosome complex > associated co-factor activities > SUPERKILLER (SKI) regulation complex

Genes assigned to this bin (1):
- VIP3 (Transducin/WD40 repeat-like superfamily protein)
